MapMan bin: Protein translocation > endoplasmic reticulum > co-translational insertion system > SRP (signal recognition particle) complex > component SRP19
Species: Schrenkiella parvula
Database: MapMan bin assignment (PLAZA 5.0)
Identifier: 23.3.1.1.1
Parent bin: Protein translocation > endoplasmic reticulum > co-translational insertion system > SRP (signal recognition particle) complex

Genes assigned to this bin (1):
- Sp1g35120
